Type IV secretion system in Candidatus Filomicrobium marinum strain Y

Genome GCF_000981545.1 (Alphaproteobacteria); 2 of 18 orthologous groups present.

- VirD4, Type IV secretion/DNA transfer system ATPase VirD4/TraG/TraD (COG3505): YBN1229_RS03120 (WP_046476582.1, 432 aa), YBN1229_RS03305 (WP_046476652.1, 682 aa), YBN1229_RS09245 (WP_046478093.1, 538 aa)
- TraF, Type IV secretion/DNA transfer system protease TraF (COG4959): YBN1229_RS03870 (WP_046476823.1, 238 aa)
Not found in this genome: VirB1 (COG6031), VirB2 (COG3838), VirB3 (COG3702), VirB4 (COG3451), VirB5 (COG6032), VirB6 (COG3704), VirB7 (COG6033), VirB8 (COG3736), VirB9 (COG3504), VirB10 (COG2948), VirB11 (COG0630), VirD2 (COG3843), VirJ (COG3946), TrbD (COG5268), TrbF (COG3701), TrbL (COG3846)
